Protoheme biosynthesis in Aeromonas molluscorum 848

Class: Porphyrin-containing compound metabolism. Proteins placed by automatic annotation (unreviewed entries).

Sub-pathway: protoheme from protoporphyrin-IX
Step 1 of 1: protoporphyrin ferrochelatase (EC 4.98.1.1); coproporphyrin ferrochelatase (EC 4.99.1.9). Genes: hemH (G113_19256, R1H4V6)
  heme b + 2 H(+) = protoporphyrin IX + Fe(2+) [RHEA:22584]
  Fe-coproporphyrin III + 2 H(+) = coproporphyrin III + Fe(2+) [RHEA:49572]

Not placed at a step:
Other members. Genes: G113_02664 (R1FAE1)
